DTDP-L-rhamnose biosynthesis in Methylobacterium soli

Class: Carbohydrate biosynthesis. Proteins placed by automatic annotation (unreviewed entries).

Member: dTDP-4-dehydrorhamnose 3,5-epimerase (EC 5.1.3.13). Genes: rfbC (F6X53_02605, A0A6L3T5B6)
  dTDP-4-dehydro-6-deoxy-alpha-D-glucose = dTDP-4-dehydro-beta-L-rhamnose [RHEA:16969]
Member: dTDP-4-dehydrorhamnose reductase (EC 1.1.1.133). Genes: rfbD (F6X53_02595, A0A6L3TB62)
  dTDP-beta-L-rhamnose + NADP(+) = dTDP-4-dehydro-beta-L-rhamnose + NADPH + H(+) [RHEA:21796]
